(S)-3-hydroxy-3-methylglutaryl-CoA degradation in Terasakiella magnetica

Class: Metabolic intermediate metabolism. Proteins placed by automatic annotation (unreviewed entries).

Sub-pathway: acetoacetate from (S)-3-hydroxy-3-methylglutaryl-CoA
Step 1 of 1: hydroxymethylglutaryl-CoA lyase (EC 4.1.3.4). Genes: mvaB (MTBPR1_10485, A0A1C3RDB4)
  (3S)-3-hydroxy-3-methylglutaryl-CoA = acetoacetate + acetyl-CoA [RHEA:24404]
